Organism: Amphibalanus amphitrite. Proteins placed by automatic annotation (unreviewed entries).

Sub-pathway: myo-inositol from D-glucose 6-phosphate
Step 2 of 2: inositol-phosphate phosphatase (EC 3.1.3.25). Genes: IMPA1_1 (FJT64_007865, A0A6A4VUN6), IMPA1_2 (FJT64_025379, A0A6A4W5D6)
  a myo-inositol phosphate + H2O = myo-inositol + phosphate [RHEA:24056]

Not placed at a step:
Other members. Genes: isyna1-a (FJT64_006478, A0A6A4VPC9)

Pathway: myo-inositol biosynthesis (polyol metabolism) in Amphibalanus amphitrite.
